Organism: Zea mays CML247
Source: MaizeGDB_E2P2_CML247 E2P2 pathway table (computationally predicted pathway/genome database)
The source copy stores no step order; order and directions below are inferred from shared metabolites.

Steps:
1. GDP-β-L-gulose <=> GDP-α-D-mannose (EC 5.1.3)
   no enzyme is linked to this step in the database
2. GDP-α-D-mannose <=> GDP-β-L-galactose (EC 5.1.3.18)
   enzyme: GDP-mannose 3,5-epimerase, encoded by Zm00023ab050010, Zm00023ab172130

Genes (2): Zm00023ab050010, Zm00023ab172130

Pathway name: GDP-L-galactose biosynthesis

Identifier: PWY-5115
Pathway class: GDP-sugar Biosynthesis
Linked pathways: GDP-α-D-mannose -> GDP-mannose biosynthesis; GDP-β-L-galactose -> L-ascorbate biosynthesis I (L-galactose pathway)
Evidence in the reference record: computational

Summary (from the reference record of this pathway):
General Information: GDP-L-galactose is a nucleotide-sugar that is used as biosynthetic precursor of L-galactosyl residues in polysaccharides and oligosaccharides in plants [PMID 15134748, 14991405]. The L-galactosyl residues of cell wall polysaccharides, as well as those of glycoproteins only represent relatively minor components of those compounds, which helps explain the relative scarcity of information available concerning their biosynthesis. Importantly, GDP-L-galactose is also used in L-ascorbate biosynthesis I (L-galactose pathway) in plants. Enzymatic steps: The key enzyme for the conversion of GDP-D-mannose to GDP-L-galactose is the bifunctional GDP-D-mannose 3",5"-epimerase (GME) which catalyzes the reversible, dual epimerization of GDP-D-mannose into both GDP-L-galactose and GDP-L-gulose [PMID 12954627, 16413588].
